Organism: Parahaliea aestuarii. Proteins placed by automatic annotation (unreviewed entries).

Other members. Genes: nirB (FVW59_06505, A0A5C9A1H2)

Pathway: nitrate reduction (assimilation) (nitrogen metabolism) in Parahaliea aestuarii.
